# Taurine and hypotaurine metabolism - Eleftheria terrae
KEGG pathway etb00430
Organism: Eleftheria terrae (Prokaryotes > Bacteria > Betaproteobacteria > Eleftheria)
The steps and any description are KEGG's general ones. This genome's genes are matched to them by orthology.
Class: Metabolism > Metabolism of other amino acids

Phosphate acetyltransferase-acetate kinase pathway, acetyl-CoA => acetate (module M00579, complete in this genome)
1) Acetyl-CoA <=> Acetyl phosphate. Acetyl-CoA + Orthophosphate <=> CoA + Acetyl phosphate (R00230, EC 2.3.1.8). Catalysed by phosphate acetyltransferase: N7L95_26050.
2) Acetyl phosphate <=> Acetate. ATP + Acetate <=> ADP + Acetyl phosphate (R00315, EC 2.7.2.1). Catalysed by acetate kinase: N7L95_26055.

Further reactions
  Taurine => 5-L-Glutamyl-taurine. (5-L-Glutamyl)-peptide + Taurine <=> Peptide + 5-L-Glutamyl-taurine (R01687, EC 2.3.2.2). Catalysed by gamma-glutamyltranspeptidase / glutathione hydrolase: N7L95_07485, ggt (N7L95_24190).
  L-Alanine <=> Pyruvate. L-Alanine + NAD+ + H2O <=> Pyruvate + Ammonia + NADH + H+ (R00396, EC 1.4.1.1). Catalysed by alanine dehydrogenase: ald (N7L95_01915).

Modules complete in this genome
  Phosphate acetyltransferase-acetate kinase pathway, acetyl-CoA => acetate (M00579)
